Organism: Brucella neotomae 5K33. Proteins placed by automatic annotation (unreviewed entries).

Member: ribonucleoside-diphosphate reductase (EC 1.17.4.1). Genes: BANG_02633 (A0A7U8K6N1), BANG_02634 (A0A7U8PV67)
  a 2'-deoxyribonucleoside 5'-diphosphate + [thioredoxin]-disulfide + H2O = a ribonucleoside 5'-diphosphate + [thioredoxin]-dithiol [RHEA:23252]

Pathway: DNA replication (genetic information processing) in Brucella neotomae 5K33.
